Organism: Streptomyces acidicola. Proteins placed by automatic annotation (unreviewed entries).

Sub-pathway: dimethylallyl diphosphate from (2E)-4-hydroxy-3-methylbutenyl diphosphate
Step 1 of 1: 4-hydroxy-3-methylbut-2-enyl diphosphate reductase (EC 1.17.7.4). Genes: ispH (FPZ41_14360, A0A5N8WRB1)
  dimethylallyl diphosphate + 2 oxidized [2Fe-2S]-[ferredoxin] + H2O = (2E)-4-hydroxy-3-methylbut-2-enyl diphosphate + 2 reduced [2Fe-2S]-[ferredoxin] + 2 H(+) [RHEA:24825]
  isopentenyl diphosphate + 2 oxidized [2Fe-2S]-[ferredoxin] + H2O = (2E)-4-hydroxy-3-methylbut-2-enyl diphosphate + 2 reduced [2Fe-2S]-[ferredoxin] + 2 H(+) [RHEA:24488]

Sub-pathway: dimethylallyl diphosphate from isopentenyl diphosphate
Step 1 of 1: isopentenyl-diphosphate Delta-isomerase (EC 5.3.3.2). Genes: idi (FPZ41_19555, A0A5N8WVH9)
  isopentenyl diphosphate = dimethylallyl diphosphate [RHEA:23284]

Pathway: dimethylallyl diphosphate biosynthesis (isoprenoid biosynthesis) in Streptomyces acidicola.
